Menaquinone biosynthesis in Candidatus Chromulinivorax destructor SeV1

Genome GCF_003366055.1 (Other_Bacteria); 1 of 12 orthologous groups present.

- MenH, 2-succinyl-6-hydroxy-2,4-cyclohexadiene-1-carboxylate synthase (COG0596; EC 4.2.99.20): C0J27_RS00655 (WP_115585277.1, 376 aa), C0J27_RS02365 (WP_162801738.1, 345 aa)
Not found in this genome: MenF (COG1169), MenD (COG1165), MenC (COG1441), MenE/FadK (COG0318), MenB (COG0447), FadM (COG0824), MenA (COG1575), MqnA (COG1427), Add (COG1816), MtnN (COG0775), MqnD (COG2107)
